Glycine and Serine Metabolism in Pedobacter steynii DX4
Subsystem of EMBL GEMs Pedobacter steynii DX4, a genome-scale metabolic model of Pedobacter steynii DX4. It holds 8 reactions and 10 genes.
The model file names no subsystems; reactions are grouped by the subsystem or pathway that their identifiers have in BiGG, VMH, KEGG or MetaCyc, so a group may be only a fragment of its pathway.

1. D-serine dehydrogenase (DSERDHr)
   NADP+ + D-Serine ⇌ 2-Aminomalonate semialdehyde + H+ + NADPH  (cytosol)
   Genes: WP_069379845.1

2. L-serine dehydrogenase (LSERDHr), EC 1.1.1.276
   NADP+ + L-Serine ⇌ 2-Aminomalonate semialdehyde + H+ + NADPH  (cytosol)
   Genes: WP_069379845.1 or WP_069381840.1

3. Glycine hydroxymethyltransferase, reversible (GHMT2r), EC 2.1.2.1
   L-Serine + 5,6,7,8-Tetrahydrofolate ⇌ Glycine + H2O + 5,10-Methylenetetrahydrofolate  (cytosol)
   Genes: WP_069378631.1

4. Glycine C-acetyltransferase (GLYAT), EC 2.3.1.37
   Acetyl-CoA + Glycine ⇌ L-2-Amino-3-oxobutanoate + CoA  (cytosol)
   Genes: WP_069378835.1 or WP_069381542.1

5. Glycerate kinase (GLYCK2), EC 2.7.1.31
   ATP + (R)-Glycerate → D-Glycerate 2-phosphate + ADP + H+  (cytosol)

6. Phosphoglycerate dehydrogenase (PGCD), EC 1.1.1.95
   3-Phospho-D-glycerate + NAD+ → 3-Phosphohydroxypyruvate + H+ + NADH  (cytosol)
   Genes: WP_069378676.1 or WP_069379392.1 or WP_069382692.1

7. Phosphoserine transaminase (PSERT), EC 2.6.1.52
   3-Phosphohydroxypyruvate + L-Glutamate → 2-Oxoglutarate + O-Phospho-L-serine  (cytosol)
   Genes: WP_069382082.1

8. L-serine deaminase (SERD_L), EC 4.3.1.19
   L-Serine → Ammonium + Pyruvate  (cytosol)
   Genes: WP_069379364.1

Genes: WP_069379845.1, WP_069378631.1, WP_069378835.1, WP_069381542.1, WP_069381840.1, WP_069378676.1, WP_069379392.1, WP_069382692.1, WP_069382082.1, WP_069379364.1